Lachancea_thermotolerans (Yeast-Species-GEMs, models): Alanine, aspartate and glutamate metabolism
Organism: Lachancea thermotolerans
30 reactions and 25 genes.

reaction | equation | compartment | EC | gene rule | PMID
r_0012: 1-pyrroline-5-carboxylate dehydrogenase | 1-pyrroline-5-carboxylate + 2 H2O + NAD <-> H+ + L-glutamate + NADH | mitochondrion | 1.2.1.88 | PUT2 | -
r_0217: aspartate transaminase | L-glutamate + oxaloacetate -> 2-oxoglutarate + L-aspartate | mitochondrion | 2.6.1.1 | AAT1 | -
r_0674: L-alanine transaminase | 2-oxoglutarate + L-alanine <-> L-glutamate + pyruvate | mitochondrion | 2.6.1.2 | ALT1 | -
r_0682: L-erythro-4-hydroxyglutamate:2-oxoglutarate aminotransferase | 2-oxoglutarate + erythro-4-hydroxy-L-glutamic acid -> 4-hydroxy-2-oxoglutarate + L-glutamate | mitochondrion | 2.6.1.1 | AAT1 | -
r_0151: adenylosuccinate lyase (AICAR) | 5'-phosphoribosyl-4-(N-succinocarboxamide)-5-aminoimidazole -> AICAR + fumarate | cytoplasm | 4.3.2.2 | ADE13 | -
r_0152: adenylosuccinate lyase | adenylo-succinate <-> AMP + fumarate | cytoplasm | 4.3.2.2 | ADE13 | -
r_0207: argininosuccinate lyase | (N(omega)-L-arginino)succinic acid <-> fumarate + L-arginine | cytoplasm | 4.3.2.1 | ARG4 | -
r_0156: alanine glyoxylate aminotransferase | glyoxylate + L-alanine -> L-glycine + pyruvate | cytoplasm | 2.6.1.44 | AGX1 | -
r_0672: L-1-pyrroline-3-hydroxy-5-carboxylate dehydrogenase | 1-pyrroline-3-hydroxy-5-carboxylic acid + 2 H2O + NAD <-> erythro-4-hydroxy-L-glutamic acid + H+ + NADH | mitochondrion | 1.2.1.88 | PUT2 | -
r_0673: L-4-hydroxyglutamate semialdehyde dehydrogenase | H2O + L-4-hydroxyglutamic semialdehyde + NAD <-> erythro-4-hydroxy-L-glutamic acid + 2 H+ + NADH | mitochondrion | 1.2.1.88 | PUT2 | -
r_0068: 4-aminobutyrate transaminase | 2-oxoglutarate + gamma-aminobutyrate -> L-glutamate + succinic semialdehyde | cytoplasm | 2.6.1.19 | UGA1 | -
r_0216: aspartate transaminase | 2-oxoglutarate + L-aspartate <-> L-glutamate + oxaloacetate | cytoplasm | 2.6.1.1 | AAT2 or AAT1 | -
r_0469: glutamate decarboxylase | H+ + L-glutamate -> CO2 + gamma-aminobutyrate | cytoplasm | 4.1.1.15 | GAD1 | -
r_0470: glutamate dehydrogenase (NAD) | H2O + L-glutamate + NAD -> 2-oxoglutarate + ammonium + H+ + NADH | cytoplasm | 1.4.1.2 | GDH2 | -
r_0471: glutamate dehydrogenase (NADP) | 2-oxoglutarate + ammonium + H+ + NADPH -> H2O + L-glutamate + NADP(+) | cytoplasm | 1.4.1.4 | GDH3 or GDH1 | -
r_0476: glutamine synthetase | ammonium + ATP + L-glutamate -> ADP + H+ + L-glutamine + phosphate | cytoplasm | 6.3.1.2 | GLN1 | -
r_0211: asparagine synthase (glutamine-hydrolysing) | ATP + H2O + L-aspartate + L-glutamine -> AMP + diphosphate + H+ + L-asparagine + L-glutamate | cytoplasm | 6.3.5.4 | ASN2 or ASN1 | -
r_0679: L-asparaginase | H2O + L-asparagine -> ammonium + L-aspartate | cytoplasm | 3.5.1.1 | ASP1 | -
r_0153: adenylosuccinate synthase | GTP + IMP + L-aspartate -> adenylo-succinate + GDP + 2 H+ + phosphate | cytoplasm | 6.3.4.4 | ADE12 | -
r_0208: argininosuccinate synthase | ATP + L-aspartate + L-citrulline <-> (N(omega)-L-arginino)succinic acid + AMP + diphosphate + H+ | cytoplasm | 6.3.4.5 | ARG1 | -
r_0214: aspartate carbamoyltransferase | carbamoyl phosphate + L-aspartate -> H+ + N-carbamoyl-L-aspartate + phosphate | cytoplasm | 2.1.3.2, 6.3.5.5 | URA2 | -
r_0250: carbamoyl-phosphate synthase (glutamine-hydrolysing) | 2 ATP + bicarbonate + H2O + L-glutamine -> 2 ADP + carbamoyl phosphate + 2 H+ + L-glutamate + phosphate | cytoplasm | 2.1.3.2, 6.3.5.5 | URA2 and CPA2 and CPA1 | -
r_0472: glutamate synthase (NADH2) | 2-oxoglutarate + H+ + L-glutamine + NADH -> 2 L-glutamate + NAD | cytoplasm | 1.4.1.14 | GLT1 | -
r_0477: glutamine-fructose-6-phosphate transaminase | D-fructose 6-phosphate + L-glutamine -> alpha-D-glucosamine 6-phosphate + L-glutamate | cytoplasm | 2.6.1.16 | GFA1 | -
r_0915: phosphoribosylpyrophosphate amidotransferase | H2O + L-glutamine + PRPP -> 5-phosphoribosylamine + diphosphate + L-glutamate | cytoplasm | 2.4.2.14 | ADE4 | -
r_1023: succinate-semialdehyde dehydrogenase (NADP) | H2O + NADP(+) + succinic semialdehyde -> 2 H+ + NADPH + succinate | cytoplasm | 1.2.1.16 | UGA2 | -
r_0681: L-erythro-4-hydroxyglutamate:2-oxoglutarate aminotransferase | 2-oxoglutarate + erythro-4-hydroxy-L-glutamic acid -> 4-hydroxy-2-oxoglutarate + L-glutamate | cytoplasm | 2.6.1.1 | AAT2 | -
r_0218: aspartate transaminase | 2-oxoglutarate + L-aspartate <-> L-glutamate + oxaloacetate | peroxisome | 2.6.1.1 | AAT2 | -
r_1065: tyrosine transaminase | 3-(4-hydroxyphenyl)pyruvate + L-glutamate -> 2-oxoglutarate + L-tyrosine | peroxisome | 2.6.1.1 | AAT2 | -
r_0683: L-erythro-4-hydroxyglutamate:2-oxoglutarate aminotransferase | 2-oxoglutarate + erythro-4-hydroxy-L-glutamic acid -> 4-hydroxy-2-oxoglutarate + L-glutamate | peroxisome | 2.6.1.1 | AAT2 | -